Organism: Streptococcus bovimastitidis. Proteins placed by automatic annotation (unreviewed entries).

Sub-pathway: L-histidine from 5-phospho-alpha-D-ribose 1-diphosphate
Step 7 of 9: histidinol-phosphate transaminase (EC 2.6.1.9). Genes: hisC (A9Q68_03935, A0A1L8MPP8)
  L-histidinol phosphate + 2-oxoglutarate = 3-(imidazol-4-yl)-2-oxopropyl phosphate + L-glutamate [RHEA:23744]

Pathway: L-histidine biosynthesis (amino-acid biosynthesis) in Streptococcus bovimastitidis.
